Pathway: Lysine biosynthesis - Spinacia oleracea (spinach)
KEGG pathway soe00300
Organism: Spinacia oleracea (spinach) (Eukaryotes > Plants > Eudicots > Goosefoot family)
Genes are placed on KEGG's reference pathway by orthology. The organism may not use every step.
Class: Metabolism > Amino acid metabolism

## Lysine biosynthesis, DAP aminotransferase pathway, aspartate => lysine (module M00527, complete in this genome)
1. L-Aspartate => 4-Phospho-L-aspartate. ATP + L-Aspartate <=> ADP + 4-Phospho-L-aspartate (R00480, EC 2.7.2.4). Catalysed by aspartate kinase: 110785762; bifunctional aspartokinase / homoserine dehydrogenase 1: 110797740.
2. 4-Phospho-L-aspartate => L-Aspartate 4-semialdehyde. L-Aspartate 4-semialdehyde + Orthophosphate + NADP+ <=> 4-Phospho-L-aspartate + NADPH + H+ (R02291, EC 1.2.1.11). Catalysed by aspartate-semialdehyde dehydrogenase: 110785304.
3. L-Aspartate 4-semialdehyde => (2S,4S)-4-Hydroxy-2,3,4,5-tetrahydrodipicolinate. L-Aspartate 4-semialdehyde + Pyruvate <=> (2S,4S)-4-Hydroxy-2,3,4,5-tetrahydrodipicolinate + H2O (R10147, EC 4.3.3.7). Catalysed by 4-hydroxy-tetrahydrodipicolinate synthase: 110779570.
4. (2S,4S)-4-Hydroxy-2,3,4,5-tetrahydrodipicolinate => 2,3,4,5-Tetrahydrodipicolinate. 2,3,4,5-Tetrahydrodipicolinate + NAD+ + H2O <=> (2S,4S)-4-Hydroxy-2,3,4,5-tetrahydrodipicolinate + NADH + H+ (R04198, EC 1.17.1.8). Catalysed by 4-hydroxy-tetrahydrodipicolinate reductase: 110782928. Alternatively: 2,3,4,5-Tetrahydrodipicolinate + NADP+ + H2O <=> (2S,4S)-4-Hydroxy-2,3,4,5-tetrahydrodipicolinate + NADPH + H+ (R04199, EC 1.17.1.8). Catalysed by 4-hydroxy-tetrahydrodipicolinate reductase: 110782928.
5. 2,3,4,5-Tetrahydrodipicolinate <=> LL-2,6-Diaminoheptanedioate. LL-2,6-Diaminoheptanedioate + 2-Oxoglutarate <=> 2,3,4,5-Tetrahydrodipicolinate + L-Glutamate + H2O (R07613, EC 2.6.1.83). Catalysed by LL-diaminopimelate aminotransferase: 110776263, 110788119, 110805436.
6. LL-2,6-Diaminoheptanedioate <=> meso-2,6-Diaminoheptanedioate (R02735, EC 5.1.1.7). Catalysed by diaminopimelate epimerase: 110797400.
7. meso-2,6-Diaminoheptanedioate => L-Lysine. meso-2,6-Diaminoheptanedioate <=> L-Lysine + CO2 (R00451, EC 4.1.1.20). Catalysed by diaminopimelate decarboxylase: 110803060.

## Further reactions
L-Homoserine <=> L-Aspartate 4-semialdehyde. L-Homoserine + NAD+ <=> L-Aspartate 4-semialdehyde + NADH + H+ (R01773, EC 1.1.1.3). Catalysed by bifunctional aspartokinase / homoserine dehydrogenase 1: 110797740.
L-Homoserine <=> L-Aspartate 4-semialdehyde. L-Homoserine + NADP+ <=> L-Aspartate 4-semialdehyde + NADPH + H+ (R01775, EC 1.1.1.3). Catalysed by bifunctional aspartokinase / homoserine dehydrogenase 1: 110797740.

## Compounds on the reference map, across all species
Acetyl-CoA; 2-Oxoglutarate; L-Lysine; L-Aspartate; L-Homoserine; 2-Oxoadipate; L-Aspartate 4-semialdehyde; N6-(L-1,3-Dicarboxypropyl)-L-lysine; LL-2,6-Diaminoheptanedioate; meso-2,6-Diaminoheptanedioate; L-2-Aminoadipate; (R)-2-Hydroxybutane-1,2,4-tricarboxylate; 4-Phospho-L-aspartate; L-2-Amino-6-oxoheptanedioate; 2,3,4,5-Tetrahydrodipicolinate; (Z)-But-1-ene-1,2,4-tricarboxylate; L-2-Aminoadipate 6-semialdehyde; N6-Acetyl-LL-2,6-diaminoheptanedioate; N-Succinyl-LL-2,6-diaminoheptanedioate; N-Succinyl-2-L-amino-6-oxoheptanedioate; UDP-N-acetylmuramoyl-L-alanyl-gamma-D-glutamyl-meso-2,6-diaminopimelate; UDP-N-acetylmuramoyl-L-alanyl-D-glutamyl-6-carboxy-L-lysyl-D-alanyl-D-alanine; alpha-Aminoadipoyl-S-acyl enzyme; N-Acetyl-L-2-amino-6-oxopimelate; L-2-Aminoadipate adenylate; Homoisocitrate; L-Pyrrolysine; LysW-gamma-L-alpha-aminoadipate; LysW-gamma-L-alpha-aminoadipyl 6-phosphate; LysW-gamma-L-alpha-aminoadipate 6-semialdehyde; LysW-gamma-L-lysine; (2S,4S)-4-Hydroxy-2,3,4,5-tetrahydrodipicolinate; (2R,3R)-3-Methylornithine; (2R,3R)-3-Methylornithinyl-N6-lysine; (2R,3R)-3-Methylglutamyl-5-semialdehyde-N6-lysine

## Modules complete in this genome
Lysine biosynthesis, DAP aminotransferase pathway, aspartate => lysine (M00527)

## Related pathways
Glycolysis / Gluconeogenesis; Citrate cycle (TCA cycle); Alanine, aspartate and glutamate metabolism; Glycine, serine and threonine metabolism; Lysine degradation; Pyruvate metabolism; Tropane, piperidine and pyridine alkaloid biosynthesis
